Organism: Flavobacterium cucumis. Proteins placed by automatic annotation (unreviewed entries).

Sub-pathway: biotin from 7,8-diaminononanoate
Step 2 of 2: biotin synthase (EC 2.8.1.6). Genes: bioB (SAMN05443547_0598, A0A1M7ZU11)
  (4R,5S)-dethiobiotin + (sulfur carrier)-SH + 2 reduced [2Fe-2S]-[ferredoxin] + 2 S-adenosyl-L-methionine = (sulfur carrier)-H + biotin + 2 5'-deoxyadenosine + 2 L-methionine + 2 oxidized [2Fe-2S]-[ferredoxin] [RHEA:22060]

Pathway: biotin biosynthesis (cofactor biosynthesis) in Flavobacterium cucumis.
